A KEGG organism pathway
Organism: Planococcus halocryophilus (Prokaryotes > Bacteria > Bacilli > Planococcus)
The steps and any description are KEGG's general ones. This genome's genes are matched to them by orthology.

## Genes
* BBI08_05710: endonuclease III [K10773; EC 3.2.2.-, 4.2.99.18]
* BBI08_09525: uracil-DNA glycosylase [K03648; EC 3.2.2.27]
* BBI08_00370: A/G-specific adenine glycosylase [K03575; EC 3.2.2.31]
* BBI08_14880: 3-methyladenine DNA glycosylase [K03652; EC 3.2.2.21]
* BBI08_02315: DNA-formamidopyrimidine glycosylase [K10563; EC 3.2.2.23, 4.2.99.18]
* BBI08_11600: DNA-3-methyladenine glycosylase [K01247; EC 3.2.2.21]
* BBI08_03715: 3-methyladenine DNA glycosylase [K01246; EC 3.2.2.20]
* BBI08_16325: mismatch-specific DNA-glycosylase [K03649; EC 3.2.2.28]
* BBI08_14790: uracil-DNA glycosylase [K21929; EC 3.2.2.27]
* BBI08_10895: exodeoxyribonuclease III [K01142; EC 3.1.11.2]
* BBI08_03200: deoxyribonuclease IV [K01151; EC 3.1.21.2]
* BBI08_02310: DNA polymerase I [K02335; EC 2.7.7.7]
* BBI08_02820: single-stranded-DNA-specific exonuclease RecJ [K07462; EC 3.1.-.-]
* ligA (BBI08_00145): DNA ligase (NAD(+)) LigA [K01972; EC 6.5.1.2]

Name of this pathway: Base excision repair - Planococcus halocryophilus
KEGG pathway phc03410
Class: Genetic Information Processing > Replication and repair

Base excision repair (BER) is the predominant DNA damage repair pathway for the processing of small base lesions, derived from oxidation and alkylation damages. BER is normally defined as DNA repair initiated by lesion-specific DNA glycosylases and completed by either of the two sub-pathways: short-patch BER where only one nucleotide is replaced and long-patch BER where 2-13 nucleotides are replaced. Each sub-pathway of BER relies on the formation of protein complexes that assemble at the site of the DNA lesion and facilitate repair in a coordinated fashion. This process of complex formation appears to provide an increase in specificity and efficiency to the BER pathway, thereby facilitating the maintenance of genome integrity by preventing the accumulation of highly toxic repair intermediates.
